Pentose phosphate pathway in Rhodonellum psychrophilum GCM71 = DSM 17998

Class: Carbohydrate degradation. Proteins placed by automatic annotation (unreviewed entries).

Sub-pathway: D-glyceraldehyde 3-phosphate and beta-D-fructose 6-phosphate from D-ribose 5-phosphate and D-xylulose 5-phosphate (non-oxidative stage)
Step 2 of 3: transaldolase (EC 2.2.1.2). Genes: tal (P872_15525, U5BU20)
  D-sedoheptulose 7-phosphate + D-glyceraldehyde 3-phosphate = D-erythrose 4-phosphate + beta-D-fructose 6-phosphate [RHEA:17053]

Sub-pathway: D-ribulose 5-phosphate from D-glucose 6-phosphate (oxidative stage)
Step 3 of 3: phosphogluconate dehydrogenase (NADP(+)-dependent, decarboxylating) (EC 1.1.1.44). Genes: P872_17585 (U5C015)
  6-phospho-D-gluconate + NADP(+) = D-ribulose 5-phosphate + CO2 + NADPH [RHEA:10116]
